Inorganic Ion Transport and Metabolism in Legionella tunisiensis LegM
Subsystem of EMBL GEMs Legionella tunisiensis LegM, a genome-scale metabolic model of Legionella tunisiensis LegM. It holds 30 reactions and 12 genes.
The model file names no subsystems; reactions are grouped by the subsystem or pathway that their identifiers have in BiGG, VMH, KEGG or MetaCyc, so a group may be only a fragment of its pathway.

1. Calcium / sodium antiporter (1:1)
   Calcium [cytosol] + Sodium [periplasm] ⇌ Sodium [cytosol] + Calcium [periplasm]
   Genes: WP_019215736.1 or WP_019217255.1 or WP_019217256.1

2. Chloride transport out via proton antiport (2:1) (periplasm)
   H+ [cytosol] + 2 Chloride [periplasm] → 2 Chloride [cytosol] + H+ [periplasm]

3. Cuprous Oxidase (Cu+1), EC 1.16.3
   4 Cu+ + 4 H+ + O2 → 4 Cu2+ + 2 H2O  (periplasm)
   Genes: WP_019215400.1 or WP_083852063.1

4. Copper (Cu+2) ABC transporter (periplasm), EC 3.6.3.4
   ATP [cytosol] + Cu2+ [cytosol] + H2O [cytosol] → ADP [cytosol] + H+ [cytosol] + Phosphate [cytosol] + Cu2+ [periplasm]
   Genes: WP_083852280.1

5. Iron (II) transport via ABC system (periplasm)
   ATP [cytosol] + H2O [cytosol] + Fe2+ [periplasm] → ADP [cytosol] + Fe2+ [cytosol] + H+ [cytosol] + Phosphate [cytosol]
   Genes: WP_019215678.1

6. Fe-enterobactin transport via ABC system (periplasm), EC 3.6.3.34
   ATP [cytosol] + H2O [cytosol] + Fe-enterobactin [periplasm] → ADP [cytosol] + Fe-enterobactin [cytosol] + H+ [cytosol] + Phosphate [cytosol]

7. Enterochelin Esterase (Fe containing)
   Fe-enterobactin + 3 H2O → 3 2,3-dihydroxybenzoylserine + Fe3+ + 3 H+  (cytosol)

8. Fe-enterobactin reduction (Fe(III)-unloading)
   2 Fe-enterobactin + Reduced FMN → 2 Enterochelin + 2 Fe2+ + FMN + 2 H+  (cytosol)

9. Enterochelin transport (secretion periplasm)
   Enterochelin [periplasm] + H+ [periplasm] → H+ [cytosol] + Enterochelin [extracellular space]

10. Ferroxidase, EC 1.16.3.1
   4 Fe2+ + 4 H+ + O2 → 4 Fe3+ + 2 H2O  (periplasm)
   Genes: WP_019215400.1 or WP_083852063.1

11. Potassium transport out via proton antiport (periplasm)
   Potassium [cytosol] + H+ [periplasm] → H+ [cytosol] + Potassium [periplasm]
   Genes: WP_019215330.1 or WP_019215581.1

12. Magnesium (+2) transport in via diffusion
   Magnesium [periplasm] → Magnesium [cytosol]
   Genes: WP_019217832.1

13. Magnesium (Mg+2) ABC transporter (ubtake, periplasm), EC 3.6.3.2
   ATP [cytosol] + H2O [cytosol] + Magnesium [periplasm] → ADP [cytosol] + H+ [cytosol] + Magnesium [cytosol] + Phosphate [cytosol]
   Genes: WP_019215956.1

14. Manganese (Mn+2) transport out via proton antiport (periplasm)
   Mn2+ [cytosol] + H+ [periplasm] → H+ [cytosol] + Mn2+ [periplasm]
   Genes: WP_083852279.1

15. Sodium transport out via proton antiport (cytoplasm to periplasm)
   Sodium [cytosol] + H+ [periplasm] → H+ [cytosol] + Sodium [periplasm]
   Genes: WP_019215581.1

16. Ammonia reversible transport (periplasm)
   Ammonium [periplasm] ⇌ Ammonium [cytosol]
   Genes: none (spontaneous)

17. O2 transport via diffusion (periplasm)
   O2 [periplasm] ⇌ O2 [cytosol]
   Genes: none (spontaneous)

18. Sulfate transport in via proton symport (periplasm to cytoplasm)
   H+ [periplasm] + Sulfate [periplasm] → H+ [cytosol] + Sulfate [cytosol]

19. Cadmium (Cd+2) ABC transporter (periplasm), EC 3.6.3.46
   ATP [cytosol] + Cadmium [cytosol] + H2O [cytosol] → ADP [cytosol] + H+ [cytosol] + Phosphate [cytosol] + Cadmium [periplasm]
   Genes: WP_083852280.1

20. Cadmium (+2) transport in via permease (no H+)
   Cadmium [periplasm] → Cadmium [cytosol]

21. Cadmium (Cd+2) transport out via proton antiport (periplasm)
   Cadmium [cytosol] + H+ [periplasm] → H+ [cytosol] + Cadmium [periplasm]
   Genes: WP_083852279.1

22. Cobalt (Co+2) ABC transporter (periplasm)
   ATP [cytosol] + Co2+ [cytosol] + H2O [cytosol] → ADP [cytosol] + H+ [cytosol] + Phosphate [cytosol] + Co2+ [periplasm]
   Genes: WP_083852280.1

23. Cobalt transport in via permease (no H+)
   Co2+ [periplasm] → Co2+ [cytosol]
   Genes: WP_019217832.1

24. Cobalt (Co+2) transport out via proton antiport (periplasm)
   Co2+ [cytosol] + H+ [periplasm] → H+ [cytosol] + Co2+ [periplasm]
   Genes: WP_083852279.1

25. Nickle (Ni+2) ABC transporter (periplasm), EC 3.6.3.24
   ATP [cytosol] + H2O [cytosol] + Nickel [cytosol] → ADP [cytosol] + H+ [cytosol] + Phosphate [cytosol] + Nickel [periplasm]
   Genes: WP_083852280.1

26. Nickel (+2) transport in via permease (no H+)
   Nickel [periplasm] → Nickel [cytosol]
   Genes: WP_019217832.1

27. Nickle (Ni+2) transport out via proton antiport (periplasm)
   Nickel [cytosol] + H+ [periplasm] → H+ [cytosol] + Nickel [periplasm]
   Genes: WP_083852279.1

28. Zinc (Zn+2) ABC transporter, efflux (periplasm), EC 3.6.3.5
   ATP [cytosol] + H2O [cytosol] + Zinc [cytosol] → ADP [cytosol] + H+ [cytosol] + Phosphate [cytosol] + Zinc [periplasm]
   Genes: WP_083852280.1

29. Zinc transport in via permease (no H+)
   Zinc [periplasm] → Zinc [cytosol]

30. Zinc (Zn+2) transport out via proton antiport (periplasm)
   Zinc [cytosol] + H+ [periplasm] → H+ [cytosol] + Zinc [periplasm]
   Genes: WP_083852279.1